Organism: Vibrio superstes NBRC 103154. Proteins placed by automatic annotation (unreviewed entries).

Sub-pathway: heme O from protoheme
Step 1 of 1: heme o synthase (EC 2.5.1.141). Genes: cyoE1 (VSU01S_11900, A0A511QNN2)
  heme b + (2E,6E)-farnesyl diphosphate + H2O = Fe(II)-heme o + diphosphate [RHEA:28070]

Pathway: heme O biosynthesis (porphyrin-containing compound metabolism) in Vibrio superstes NBRC 103154.
